DUMP biosynthesis in Brucella gallinifaecis

Class: Pyrimidine metabolism. Proteins placed by automatic annotation (unreviewed entries).

Sub-pathway: dUMP from dCTP (dUTP route)
Step 2 of 2: dUTP diphosphatase (EC 3.6.1.23). Genes: dut (FHY56_16890, A0A502BGN4)
  dUTP + H2O = dUMP + diphosphate + H(+) [RHEA:10248]
